# Coenzyme metabolism > tetrahydrofolate metabolism > tetrahydrofolate (THF) interconversions > 5,10-methenyl-THF synthetase

Organism: Solanum lycopersicum
Source: MapMan bin assignment (PLAZA 5.0)

Genes assigned to this bin (1):
- LOC101249350 (5-formyltetrahydrofolate cyclo-ligase-like protein COG0212)

Identifier: 7.5.7.3
Parent bin: Coenzyme metabolism > tetrahydrofolate metabolism > tetrahydrofolate (THF) interconversions
